Vesicle trafficking > post-Golgi trafficking > vesicle tethering > RAB-GTPase activities > C-class RAB GTPase
Malus domestica, MapMan bin assignment (PLAZA 5.0)

Identifier: 22.3.4.1.3
Parent bin: Vesicle trafficking > post-Golgi trafficking > vesicle tethering > RAB-GTPase activities

Genes assigned to this bin (8):
- MD00G1163000
- MD01G1005500
- MD01G1099300
- MD04G1088900
- MD05G1010800
- MD07G1166100
- MD10G1009500
- MD12G1106600
